A KEGG organism pathway
Organism: Paramicrobacterium chengjingii (Prokaryotes > Bacteria > Actinomycetota > Paramicrobacterium)
Derived from the reference map by orthology, which does not show that the pathway is active here.

## Reactions
* trans-Cinnamate => cis-3-(3-Carboxyethenyl)-3,5-cyclohexadiene-1,2-diol. trans-Cinnamate + Oxygen + NADH + H+ <=> cis-3-(3-Carboxyethenyl)-3,5-cyclohexadiene-1,2-diol + NAD+ (R06783, EC 1.14.12.19). Catalysed by 3-phenylpropionate/trans-cinnamate dioxygenase ferredoxin reductase component: HCR76_04765; 3-phenylpropionate/trans-cinnamate dioxygenase ferredoxin component: HCR76_07945.
* 2-(1,2-Epoxy-1,2-dihydrophenyl)acetyl-CoA <=> 2-Oxepin-2(3H)-ylideneacetyl-CoA (R09837, EC 5.3.3.18). Catalysed by 2-(1,2-epoxy-1,2-dihydrophenyl)acetyl-CoA isomerase: HCR76_01295, HCR76_04340.
* 3-Oxo-5,6-dehydrosuberyl-CoA => 5-Carboxy-2-pentenoyl-CoA. 3-Oxo-5,6-dehydrosuberyl-CoA + CoA <=> 5-Carboxy-2-pentenoyl-CoA + Acetyl-CoA (R09839, EC 2.3.1.223). Catalysed by 2-(1,2-epoxy-1,2-dihydrophenyl)acetyl-CoA isomerase: HCR76_01295, HCR76_04340.
* Phenylpropanoate => cis-3-(Carboxy-ethyl)-3,5-cyclo-hexadiene-1,2-diol. Phenylpropanoate + Oxygen + NADH + H+ <=> cis-3-(Carboxy-ethyl)-3,5-cyclo-hexadiene-1,2-diol + NAD+ (R06782, EC 1.14.12.19). Catalysed by 3-phenylpropionate/trans-cinnamate dioxygenase ferredoxin reductase component: HCR76_04765; 3-phenylpropionate/trans-cinnamate dioxygenase ferredoxin component: HCR76_07945.
* Phenylpyruvate <=> L-Phenylalanine. L-Phenylalanine + 2-Oxoglutarate <=> Phenylpyruvate + L-Glutamate (R00694, EC 2.6.1.1, 2.6.1.9). Catalysed by aspartate aminotransferase: HCR76_02830; histidinol-phosphate aminotransferase: HCR76_09640, HCR76_13685.
* D-Phenylalanine => Phenylpyruvate. D-Phenylalanine + H2O + Quinone <=> Phenylpyruvate + Ammonia + Hydroquinone (R01374, EC 1.4.5.1). Catalysed by D-amino-acid dehydrogenase: HCR76_02300.
* 2-Phenylacetamide => Phenylacetic acid. 2-Phenylacetamide + H2O <=> Phenylacetic acid + Ammonia (R02540, EC 3.5.1.4). Catalysed by amidase: HCR76_10455.

The pathway described above: Phenylalanine metabolism - Paramicrobacterium chengjingii
KEGG pathway mchn00360
Class: Metabolism > Amino acid metabolism
